Valine, leucine and isoleucine biosynthesis - Pseudomonas simiae PCL1751
KEGG pathway pfw00290
Organism: Pseudomonas simiae PCL1751 (Prokaryotes > Bacteria > other Gammaproteobacteria > Pseudomonas)
The steps and any description are KEGG's general ones. This genome's genes are matched to them by orthology.
Class: Metabolism > Amino acid metabolism

[Valine/isoleucine biosynthesis, pyruvate => valine / 2-oxobutanoate => isoleucine (module M00019, complete in this genome)]
1. Pyruvate => (S)-2-Acetolactate. (S)-2-Acetolactate + CO2 <=> 2 Pyruvate (R00226, EC 2.2.1.6). Catalysed by acetolactate synthase I/II/III large subunit: PF1751_v1c14840, PF1751_v1c16330, PF1751_v1c25910, ilvB (PF1751_v1c46710); acetolactate synthase I/III small subunit: ilvH (PF1751_v1c46700).
2. (S)-2-Acetolactate <=> 3-Hydroxy-3-methyl-2-oxobutanoic acid (R05071, EC 1.1.1.86). Catalysed by ketol-acid reductoisomerase: ilvC (PF1751_v1c46690).
3. 3-Hydroxy-3-methyl-2-oxobutanoic acid <=> (R)-2,3-Dihydroxy-3-methylbutanoate. (R)-2,3-Dihydroxy-3-methylbutanoate + NADP+ <=> 3-Hydroxy-3-methyl-2-oxobutanoic acid + NADPH + H+ (R04440, EC 1.1.1.86). Catalysed by ketol-acid reductoisomerase: ilvC.
  Alternative to steps 2-3: (S)-2-Acetolactate => (R)-2,3-Dihydroxy-3-methylbutanoate. (R)-2,3-Dihydroxy-3-methylbutanoate + NADP+ <=> (S)-2-Acetolactate + NADPH + H+ (R04439, EC 1.1.1.86). Catalysed by ketol-acid reductoisomerase: ilvC.
4. (R)-2,3-Dihydroxy-3-methylbutanoate => 3-Methyl-2-oxobutanoic acid. (R)-2,3-Dihydroxy-3-methylbutanoate <=> 3-Methyl-2-oxobutanoic acid + H2O (R04441, EC 4.2.1.9). Catalysed by dihydroxy-acid dehydratase: ilvD (PF1751_v1c52150).
5. 3-Methyl-2-oxobutanoic acid => L-Valine. L-Valine + 2-Oxoglutarate <=> 3-Methyl-2-oxobutanoic acid + L-Glutamate (R01214, EC 2.6.1.42). Catalysed by branched-chain amino acid aminotransferase: ilvE (PF1751_v1c34270).
6. New starting compound: 2-Oxobutanoate => (S)-2-Aceto-2-hydroxybutanoate. Pyruvate + 2-Oxobutanoate <=> (S)-2-Aceto-2-hydroxybutanoate + CO2 (R08648, EC 2.2.1.6). Catalysed by acetolactate synthase I/II/III large subunit: PF1751_v1c14840, PF1751_v1c16330, PF1751_v1c25910, ilvB; acetolactate synthase I/III small subunit: ilvH.
7. (S)-2-Aceto-2-hydroxybutanoate <=> (R)-3-Hydroxy-3-methyl-2-oxopentanoate (R05069, EC 1.1.1.86). Catalysed by ketol-acid reductoisomerase: ilvC.
8. (R)-3-Hydroxy-3-methyl-2-oxopentanoate <=> (R)-2,3-Dihydroxy-3-methylpentanoate. (R)-2,3-Dihydroxy-3-methylpentanoate + NADP+ <=> (R)-3-Hydroxy-3-methyl-2-oxopentanoate + NADPH + H+ (R05068, EC 1.1.1.86). Catalysed by ketol-acid reductoisomerase: ilvC.
9. (R)-2,3-Dihydroxy-3-methylpentanoate => (S)-3-Methyl-2-oxopentanoic acid. (R)-2,3-Dihydroxy-3-methylpentanoate <=> (S)-3-Methyl-2-oxopentanoic acid + H2O (R05070, EC 4.2.1.9). Catalysed by dihydroxy-acid dehydratase: ilvD.
10. (S)-3-Methyl-2-oxopentanoic acid => L-Isoleucine. L-Isoleucine + 2-Oxoglutarate <=> (S)-3-Methyl-2-oxopentanoic acid + L-Glutamate (R02199, EC 2.6.1.42). Catalysed by branched-chain amino acid aminotransferase: ilvE.

[Leucine biosynthesis, 2-oxoisovalerate => 2-oxoisocaproate (module M00432, complete in this genome)]
1. 3-Methyl-2-oxobutanoic acid + Acetyl-CoA => alpha-Isopropylmalate. alpha-Isopropylmalate + CoA <=> Acetyl-CoA + 3-Methyl-2-oxobutanoic acid + H2O (R01213, EC 2.3.3.13). Catalysed by 2-isopropylmalate synthase: PF1751_v1c45350.
2. alpha-Isopropylmalate <=> (2R,3S)-3-Isopropylmalate. alpha-Isopropylmalate <=> 2-Isopropylmaleate + H2O (R03968, EC 4.2.1.33). Catalysed by 3-isopropylmalate/(R)-2-methylmalate dehydratase large subunit: leuC (PF1751_v1c18580), leuC (PF1751_v1c37020); 3-isopropylmalate/(R)-2-methylmalate dehydratase small subunit: leuD (PF1751_v1c18590), leuD (PF1751_v1c37010). Then: (2R,3S)-3-Isopropylmalate <=> 2-Isopropylmaleate + H2O (R04001, EC 4.2.1.33). Catalysed by 3-isopropylmalate/(R)-2-methylmalate dehydratase large subunit: leuC; 3-isopropylmalate/(R)-2-methylmalate dehydratase small subunit: leuD.
3. (2R,3S)-3-Isopropylmalate => 4-Methyl-2-oxopentanoate. (2R,3S)-3-Isopropylmalate + NAD+ <=> (2S)-2-Isopropyl-3-oxosuccinate + NADH + H+ (R04426, EC 1.1.1.85). Catalysed by 3-isopropylmalate dehydrogenase: leuB (PF1751_v1c36990). Then: 4-Methyl-2-oxopentanoate + CO2 <=> (2S)-2-Isopropyl-3-oxosuccinate (R01652). Non-enzymatic.

[Isoleucine biosynthesis, pyruvate => 2-oxobutanoate (module M00535, partly present)]
1. Pyruvate => (R)-2-Methylmalate. Reaction R07399. No gene is listed for this step.
2. (R)-2-Methylmalate => 2-Methylmaleate. (R)-2-Methylmalate <=> 2-Methylmaleate + H2O (R03896, EC 4.2.1.35). Catalysed by 3-isopropylmalate/(R)-2-methylmalate dehydratase large subunit: leuC; 3-isopropylmalate/(R)-2-methylmalate dehydratase small subunit: leuD.
3. 2-Methylmaleate => D-erythro-3-Methylmalate. 2-Methylmaleate + H2O <=> D-erythro-3-Methylmalate (R03898, EC 4.2.1.35). Catalysed by 3-isopropylmalate/(R)-2-methylmalate dehydratase large subunit: leuC; 3-isopropylmalate/(R)-2-methylmalate dehydratase small subunit: leuD.
4. D-erythro-3-Methylmalate => 2-Oxobutanoate. 2-Oxobutanoate + CO2 + NADH + H+ <=> D-erythro-3-Methylmalate + NAD+ (R00994, EC 1.1.1.85). Catalysed by 3-isopropylmalate dehydrogenase: leuB.

[Further reactions]
  L-Threonine => 2-Oxobutanoate. L-Threonine <=> 2-Oxobutanoate + Ammonia (R00996, EC 4.3.1.19). Catalysed by threonine dehydratase: PF1751_v1c23980, ilvA (PF1751_v1c52390).
  3-Methyl-2-oxobutanoic acid <=> L-Valine. L-Valine + Pyruvate <=> 3-Methyl-2-oxobutanoic acid + L-Alanine (R01215, EC 2.6.1.66). Catalysed by alanine-synthesizing transaminase: PF1751_v1c16990.
  3-Methyl-2-oxobutanoic acid => L-Valine. L-Valine + H2O + NAD+ <=> 3-Methyl-2-oxobutanoic acid + Ammonia + NADH + H+ (R01434, EC 1.4.1.9). Catalysed by leucine dehydrogenase: ldh (PF1751_v1c09880).
  (S)-3-Methyl-2-oxopentanoic acid => L-Isoleucine. L-Isoleucine + NAD+ + H2O <=> (S)-3-Methyl-2-oxopentanoic acid + Ammonia + NADH + H+ (R02196, EC 1.4.1.9). Catalysed by leucine dehydrogenase: ldh.
  L-Leucine <=> 4-Methyl-2-oxopentanoate. L-Leucine + H2O + NAD+ <=> 4-Methyl-2-oxopentanoate + Ammonia + NADH + H+ (R01088, EC 1.4.1.9). Catalysed by leucine dehydrogenase: ldh.
  L-Leucine <=> 4-Methyl-2-oxopentanoate. L-Leucine + 2-Oxoglutarate <=> 4-Methyl-2-oxopentanoate + L-Glutamate (R01090, EC 2.6.1.42). Catalysed by branched-chain amino acid aminotransferase: ilvE.

[Modules complete in this genome]
  Valine/isoleucine biosynthesis, pyruvate => valine / 2-oxobutanoate => isoleucine (M00019)
  Isoleucine biosynthesis, threonine => 2-oxobutanoate => isoleucine (M00570)
  Leucine biosynthesis, 2-oxoisovalerate => 2-oxoisocaproate (M00432)
